Pathway: ABC transporters - Aspergillus niger (black aspergilli)
KEGG pathway ang02010
Organism: Aspergillus niger (black aspergilli) (Eukaryotes > Fungi > Ascomycetes > Eurotiomycetes)
The steps and any description are KEGG's general ones. This genome's genes are matched to them by orthology.
Only part of this genome's gene assignments is listed here.
Class: Environmental Information Processing > Membrane transport

Genes
* An04g07060: uncharacterized protein [K05657]
* An03g03620: uncharacterized protein [K05658; EC 7.6.2.2]
* An04g03690: uncharacterized protein [K05658; EC 7.6.2.2]
* An04g08340: uncharacterized protein [K05658; EC 7.6.2.2]
* An08g05360: uncharacterized protein [K05658; EC 7.6.2.2]
* An08g05450: uncharacterized protein [K05658; EC 7.6.2.2]
* An12g03150: uncharacterized protein [K05658; EC 7.6.2.2]
* An17g01770: uncharacterized protein [K05658; EC 7.6.2.2]
* An08g10600: uncharacterized protein [K05662]
* An03g04060: uncharacterized protein [K05665; EC 7.6.2.3]
* An09g00060: uncharacterized protein [K05665; EC 7.6.2.3]
* An02g04910: uncharacterized protein [K05681]
* An07g09170: uncharacterized protein [K05681]
* An01g03900: uncharacterized protein [K08711]
* An01g08720: uncharacterized protein [K08711]
* An01g12380: uncharacterized protein [K08711]
* An05g01660: uncharacterized protein [K08711]
* An07g01250: uncharacterized protein [K08711]
* An08g03300: uncharacterized protein [K08711]
* An08g04500: uncharacterized protein [K08711]
* An09g00850: uncharacterized protein [K08711]
* An11g02110: uncharacterized protein [K08711]
* An13g03060: uncharacterized protein [K08711]
* An13g03570: uncharacterized protein [K08711]
* An14g02610: uncharacterized protein [K08711]
* An15g01130: uncharacterized protein [K08711]
* An15g02930: uncharacterized protein [K08711]
* An01g03680: uncharacterized protein [K15628; EC 7.6.2.4]
* An08g05780: uncharacterized protein [K15628; EC 7.6.2.4]
